Glutathione biosynthesis in Parazoarcus communis

Class: Sulfur metabolism. Proteins placed by automatic annotation (unreviewed entries).

Sub-pathway: glutathione from L-cysteine and L-glutamate
Step 1 of 2: glutamate--cysteine ligase (EC 6.3.2.2). Genes: gshA (CEW83_03030, A0A2U8GLI0)
  L-cysteine + L-glutamate + ATP = gamma-L-glutamyl-L-cysteine + ADP + phosphate + H(+) [RHEA:13285]
Step 2 of 2: glutathione synthase (EC 6.3.2.3). Genes: gshB (CEW83_17130, A0A2U8GTH8)
  gamma-L-glutamyl-L-cysteine + glycine + ATP = glutathione + ADP + phosphate + H(+) [RHEA:13557]
